# Metabolism of xenobiotics by cytochrome P450 - Macaca fascicularis (crab-eating macaque)
KEGG pathway mcf00980
Organism: Macaca fascicularis (crab-eating macaque) (Eukaryotes > Animals > Mammals > Primates)
Projected from a reference pathway through KEGG orthologs, so not all of it need apply to this organism.
Class: Metabolism > Xenobiotics biodegradation and metabolism

## Reactions
  Naphthalene => (1S,2R)-Naphthalene 1,2-oxide + (1R,2S)-Naphthalene 1,2-oxide. Naphthalene + NADPH + Oxygen + H+ <=> (1R,2S)-Naphthalene 1,2-oxide + NADP+ + H2O (R07000, EC 1.14.14.1, 1.14.14.-). Catalysed by cytochrome P450 family 1 subfamily A1: CYP1A1 (102129994); cytochrome P450 family 1 subfamily A2: CYP1A2 (102130662); cytochrome P450 family 2 subfamily E1: 135965219, CYP2E1 (102136686); cytochrome P450 family 2 subfamily F: 102125382, CYP2F1 (107128707); cytochrome P450 family 2 subfamily S1: CYP2S1 (102125467); cytochrome P450 family 2 subfamily A6: CYP2A24 (102122745); cytochrome P450 family 3 subfamily A4: CYP3A4 (102144258); cytochrome P450 family 2 subfamily B6: CYP2B6 (102124427).
  (1R,2S)-Naphthalene 1,2-oxide => (1R)-Hydroxy-(2R)-glutathionyl-1,2-dihydronaphthalene. (1R,2S)-Naphthalene 1,2-oxide + Glutathione <=> (1R)-Hydroxy-(2R)-glutathionyl-1,2-dihydronaphthalene (R07002, EC 2.5.1.18). Catalysed by glutathione S-transferase: GSTM1 (135964429), 135969681, 135970608, MGST3 (102138414), 102115229, MGST2 (101866044), GSTA4 (101865382), MGST1 (102146648), GSTO1 (102117319), GSTO2 (102116720), GSTT2B (102142224), 102114846, GSTM4 (102145837), 102146042, GSTM5 (101925101), GSTM3 (102145210), GSTM2 (102146720), 102130209, 123572957, 123572960, 102140658, 102143668; prostaglandin-H2 D-isomerase / glutathione transferase: HPGDS (102131661); glutathione S-transferase kappa 1: GSTK1 (102127774); glutathione S-transferase P: 135971892, GSTP1 (102127415).
  (1R,2S)-Naphthalene 1,2-oxide => 1,2-Dihydronaphthalene-1,2-diol. (1R,2S)-Naphthalene 1,2-oxide + H2O <=> 1,2-Dihydronaphthalene-1,2-diol (R07013, EC 3.3.2.9). Catalysed by microsomal epoxide hydrolase: EPHX1 (101866419).
  1,2-Dihydronaphthalene-1,2-diol => Naphthalene-1,2-diol. 1,2-Dihydronaphthalene-1,2-diol + NADP+ <=> Naphthalene-1,2-diol + NADPH + H+ (R07015, EC 1.3.1.20). Catalysed by dihydrodiol dehydrogenase / D-xylose 1-dehydrogenase (NADP): DHDH (102133381); 20alpha/3alpha-hydroxysteroid dehydrogenase / dihydrodiol dehydrogenase: AKR1C1 (101865536), 102141103.
  (1S,2R)-Naphthalene 1,2-oxide => (1R)-Glutathionyl-(2R)-hydroxy-1,2-dihydronaphthalene. (1S,2R)-Naphthalene 1,2-oxide + Glutathione <=> (1R)-Glutathionyl-(2R)-hydroxy-1,2-dihydronaphthalene (R07003, EC 2.5.1.18). Catalysed by glutathione S-transferase: GSTM1, 135969681, 135970608, MGST3, 102115229, MGST2, GSTA4, MGST1, GSTO1, GSTO2, GSTT2B, 102114846, GSTM4, 102146042, GSTM5, GSTM3, GSTM2, 102130209, 123572957, 123572960, 102140658, 102143668; prostaglandin-H2 D-isomerase / glutathione transferase: HPGDS; glutathione S-transferase kappa 1: GSTK1; glutathione S-transferase P: 135971892, GSTP1.
  (1S,2R)-Naphthalene 1,2-oxide => (1S)-Hydroxy-(2S)-glutathionyl-1,2-dihydronaphthalene. (1S,2R)-Naphthalene 1,2-oxide + Glutathione <=> (1S)-Hydroxy-(2S)-glutathionyl-1,2-dihydronaphthalene (R07004, EC 2.5.1.18). Catalysed by glutathione S-transferase: GSTM1, 135969681, 135970608, MGST3, 102115229, MGST2, GSTA4, MGST1, GSTO1, GSTO2, GSTT2B, 102114846, GSTM4, 102146042, GSTM5, GSTM3, GSTM2, 102130209, 123572957, 123572960, 102140658, 102143668; prostaglandin-H2 D-isomerase / glutathione transferase: HPGDS; glutathione S-transferase kappa 1: GSTK1; glutathione S-transferase P: 135971892, GSTP1.
  (1S,2R)-Naphthalene 1,2-oxide => 1,2-Dihydronaphthalene-1,2-diol. (1S,2R)-Naphthalene 1,2-oxide + H2O <=> 1,2-Dihydronaphthalene-1,2-diol (R07014, EC 3.3.2.9). Catalysed by microsomal epoxide hydrolase: EPHX1.
  Naphthalene => (1S,2R)-Naphthalene 1,2-oxide + (1R,2S)-Naphthalene 1,2-oxide. Naphthalene + NADPH + Oxygen + H+ <=> (1S,2R)-Naphthalene 1,2-oxide + NADP+ + H2O (R07001, EC 1.14.14.1, 1.14.14.-). Catalysed by cytochrome P450 family 1 subfamily A1: CYP1A1; cytochrome P450 family 1 subfamily A2: CYP1A2; cytochrome P450 family 2 subfamily E1: 135965219, CYP2E1; cytochrome P450 family 2 subfamily F: 102125382, CYP2F1; cytochrome P450 family 2 subfamily S1: CYP2S1; cytochrome P450 family 2 subfamily A6: CYP2A24; cytochrome P450 family 3 subfamily A4: CYP3A4.
  1-Nitronaphthalene => 1-Nitronaphthalene-5,6-oxide + 1-Nitronaphthalene-7,8-oxide. 1-Nitronaphthalene + NADPH + Oxygen + H+ <=> 1-Nitronaphthalene-7,8-oxide + NADP+ + H2O (R07021, EC 1.14.14.1, 1.14.14.-). Catalysed by cytochrome P450 family 1 subfamily A1: CYP1A1; cytochrome P450 family 1 subfamily A2: CYP1A2; cytochrome P450 family 2 subfamily E1: 135965219, CYP2E1.
  1-Nitronaphthalene-7,8-oxide => 1-Nitro-7-hydroxy-8-glutathionyl-7,8-dihydronaphthalene. 1-Nitronaphthalene-7,8-oxide + Glutathione <=> 1-Nitro-7-hydroxy-8-glutathionyl-7,8-dihydronaphthalene (R07023, EC 2.5.1.18). Catalysed by glutathione S-transferase: GSTM1, 135969681, 135970608, MGST3, 102115229, MGST2, GSTA4, MGST1, GSTO1, GSTO2, GSTT2B, 102114846, GSTM4, 102146042, GSTM5, GSTM3, GSTM2, 102130209, 123572957, 123572960, 102140658, 102143668; prostaglandin-H2 D-isomerase / glutathione transferase: HPGDS; glutathione S-transferase kappa 1: GSTK1; glutathione S-transferase P: 135971892, GSTP1.
  1-Nitronaphthalene-7,8-oxide => 1-Nitro-7-glutathionyl-8-hydroxy-7,8-dihydronaphthalene. 1-Nitronaphthalene-7,8-oxide + Glutathione <=> 1-Nitro-7-glutathionyl-8-hydroxy-7,8-dihydronaphthalene (R07024, EC 2.5.1.18). Catalysed by glutathione S-transferase: GSTM1, 135969681, 135970608, MGST3, 102115229, MGST2, GSTA4, MGST1, GSTO1, GSTO2, GSTT2B, 102114846, GSTM4, 102146042, GSTM5, GSTM3, GSTM2, 102130209, 123572957, 123572960, 102140658, 102143668; prostaglandin-H2 D-isomerase / glutathione transferase: HPGDS; glutathione S-transferase kappa 1: GSTK1; glutathione S-transferase P: 135971892, GSTP1.
  1-Nitronaphthalene-5,6-oxide => 1-Nitro-5-hydroxy-6-glutathionyl-5,6-dihydronaphthalene. 1-Nitronaphthalene-5,6-oxide + Glutathione <=> 1-Nitro-5-hydroxy-6-glutathionyl-5,6-dihydronaphthalene (R07025, EC 2.5.1.18). Catalysed by glutathione S-transferase: GSTM1, 135969681, 135970608, MGST3, 102115229, MGST2, GSTA4, MGST1, GSTO1, GSTO2, GSTT2B, 102114846, GSTM4, 102146042, GSTM5, GSTM3, GSTM2, 102130209, 123572957, 123572960, 102140658, 102143668; prostaglandin-H2 D-isomerase / glutathione transferase: HPGDS; glutathione S-transferase kappa 1: GSTK1; glutathione S-transferase P: 135971892, GSTP1.
  1-Nitronaphthalene-5,6-oxide => 1-Nitro-5-glutathionyl-6-hydroxy-5,6-dihydronaphthalene. 1-Nitronaphthalene-5,6-oxide + Glutathione <=> 1-Nitro-5-glutathionyl-6-hydroxy-5,6-dihydronaphthalene (R07026, EC 2.5.1.18). Catalysed by glutathione S-transferase: GSTM1, 135969681, 135970608, MGST3, 102115229, MGST2, GSTA4, MGST1, GSTO1, GSTO2, GSTT2B, 102114846, GSTM4, 102146042, GSTM5, GSTM3, GSTM2, 102130209, 123572957, 123572960, 102140658, 102143668; prostaglandin-H2 D-isomerase / glutathione transferase: HPGDS; glutathione S-transferase kappa 1: GSTK1; glutathione S-transferase P: 135971892, GSTP1.
  1-Nitronaphthalene-5,6-oxide => 1-Nitro-5,6-dihydroxy-dihydronaphthalene. 1-Nitronaphthalene-5,6-oxide + H2O <=> 1-Nitro-5,6-dihydroxy-dihydronaphthalene (R07027, EC 3.3.2.9). Catalysed by microsomal epoxide hydrolase: EPHX1.
  1-Nitronaphthalene => 1-Nitronaphthalene-5,6-oxide + 1-Nitronaphthalene-7,8-oxide. 1-Nitronaphthalene + NADPH + Oxygen + H+ <=> 1-Nitronaphthalene-5,6-oxide + NADP+ + H2O (R07022, EC 1.14.14.1, 1.14.14.-). Catalysed by cytochrome P450 family 1 subfamily A1: CYP1A1; cytochrome P450 family 1 subfamily A2: CYP1A2; cytochrome P450 family 2 subfamily E1: 135965219, CYP2E1.
  Bromobenzene => Bromobenzene-3,4-oxide. Bromobenzene + NADPH + Oxygen + H+ <=> Bromobenzene-3,4-oxide + NADP+ + H2O (R07066, EC 1.14.14.-). Catalysed by cytochrome P450 family 2 subfamily E1: 135965219, CYP2E1.
  Bromobenzene-3,4-oxide => 3,4-Dihydro-3-hydroxy-4-S-glutathionyl bromobenzene. Bromobenzene-3,4-oxide + Glutathione <=> 3,4-Dihydro-3-hydroxy-4-S-glutathionyl bromobenzene (R07069, EC 2.5.1.18). Catalysed by glutathione S-transferase: GSTM1, 135969681, 135970608, MGST3, 102115229, MGST2, GSTA4, MGST1, GSTO1, GSTO2, GSTT2B, 102114846, GSTM4, 102146042, GSTM5, GSTM3, GSTM2, 102130209, 123572957, 123572960, 102140658, 102143668; prostaglandin-H2 D-isomerase / glutathione transferase: HPGDS; glutathione S-transferase kappa 1: GSTK1; glutathione S-transferase P: 135971892, GSTP1.
  Bromobenzene-3,4-oxide => Bromobenzene-3,4-dihydrodiol. Bromobenzene-3,4-oxide + H2O <=> Bromobenzene-3,4-dihydrodiol (R07071, EC 3.3.2.9). Catalysed by microsomal epoxide hydrolase: EPHX1.
  4-Bromophenol => 4-Bromophenol-2,3-epoxide. 4-Bromophenol + NADPH + Oxygen + H+ <=> 4-Bromophenol-2,3-epoxide + NADP+ + H2O (R07075, EC 1.14.14.-). Catalysed by cytochrome P450 family 2 subfamily E1: 135965219, CYP2E1.
  Bromobenzene => Bromobenzene-2,3-oxide. Bromobenzene + NADPH + Oxygen + H+ <=> Bromobenzene-2,3-oxide + NADP+ + H2O (R07068, EC 1.14.14.-). Catalysed by cytochrome P450 family 2 subfamily E1: 135965219, CYP2E1.
  Bromobenzene-2,3-oxide => 2,3-Dihydro-2-S-glutathionyl-3-hydroxy bromobenzene. Bromobenzene-2,3-oxide + Glutathione <=> 2,3-Dihydro-2-S-glutathionyl-3-hydroxy bromobenzene (R07070, EC 2.5.1.18). Catalysed by glutathione S-transferase: GSTM1, 135969681, 135970608, MGST3, 102115229, MGST2, GSTA4, MGST1, GSTO1, GSTO2, GSTT2B, 102114846, GSTM4, 102146042, GSTM5, GSTM3, GSTM2, 102130209, 123572957, 123572960, 102140658, 102143668; prostaglandin-H2 D-isomerase / glutathione transferase: HPGDS; glutathione S-transferase kappa 1: GSTK1; glutathione S-transferase P: 135971892, GSTP1.
  Bromobenzene-2,3-oxide => Bromobenzene-2,3-dihydrodiol. Bromobenzene-2,3-oxide + H2O <=> Bromobenzene-2,3-dihydrodiol (R07072, EC 3.3.2.9). Catalysed by microsomal epoxide hydrolase: EPHX1.
  Benzo[a]pyrene => Benzo[a]pyrene-4,5-oxide + Benzo[a]pyrene-9,10-oxide + Benzo[a]pyrene-7,8-oxide. Benzo[a]pyrene + NADPH + Oxygen + H+ <=> Benzo[a]pyrene-9,10-oxide + NADP+ + H2O (R07079, EC 1.14.14.1, 1.14.14.-). Catalysed by cytochrome P450 family 1 subfamily A1: CYP1A1; cytochrome P450 family 1 subfamily B1: CYP1B1 (102146810); cytochrome P450 family 3 subfamily A4: CYP3A4; cytochrome P450 family 2 subfamily C9: CYP2C9 (102115450), CYP2C19 (102147103).
  Benzo[a]pyrene-7,8-oxide => Benzo[a]pyrene-7,8-dihydrodiol. Benzo[a]pyrene-7,8-oxide + H2O <=> Benzo[a]pyrene-7,8-dihydrodiol (R07082, EC 3.3.2.9). Catalysed by microsomal epoxide hydrolase: EPHX1.
  Benzo[a]pyrene-7,8-dihydrodiol => 7,8-Dihydro-7-hydroxy-8-S-glutathionyl-benzo[a]pyrene. Benzo[a]pyrene-7,8-dihydrodiol + Glutathione <=> 7,8-Dihydro-7-hydroxy-8-S-glutathionyl-benzo[a]pyrene + H2O (R07084, EC 2.5.1.18). Catalysed by glutathione S-transferase: GSTM1, 135969681, 135970608, MGST3, 102115229, MGST2, GSTA4, MGST1, GSTO1, GSTO2, GSTT2B, 102114846, GSTM4, 102146042, GSTM5, GSTM3, GSTM2, 102130209, 123572957, 123572960, 102140658, 102143668; prostaglandin-H2 D-isomerase / glutathione transferase: HPGDS; glutathione S-transferase kappa 1: GSTK1; glutathione S-transferase P: 135971892, GSTP1.
  Benzo[a]pyrene-7,8-dihydrodiol => Benzo[a]pyrene-7,8-dihydrodiol-9,10-oxide. Benzo[a]pyrene-7,8-dihydrodiol + NADPH + Oxygen + H+ <=> Benzo[a]pyrene-7,8-dihydrodiol-9,10-oxide + NADP+ + H2O (R07085, EC 1.14.14.1, 1.14.14.-). Catalysed by cytochrome P450 family 1 subfamily A1: CYP1A1; cytochrome P450 family 1 subfamily B1: CYP1B1; cytochrome P450 family 3 subfamily A4: CYP3A4; cytochrome P450 family 2 subfamily C9: CYP2C9, CYP2C19.
  9-Hydroxybenzo[a]pyrene => 9-Hydroxybenzo[a]pyrene-4,5-oxide. 9-Hydroxybenzo[a]pyrene + NADPH + Oxygen + H+ <=> 9-Hydroxybenzo[a]pyrene-4,5-oxide + NADP+ + H2O (R07087, EC 1.14.14.1, 1.14.14.-). Catalysed by cytochrome P450 family 1 subfamily A1: CYP1A1; cytochrome P450 family 1 subfamily B1: CYP1B1; cytochrome P450 family 3 subfamily A4: CYP3A4; cytochrome P450 family 2 subfamily C9: CYP2C9, CYP2C19.
  Benzo[a]pyrene-4,5-oxide => 4,5-Dihydro-4-hydroxy-5-S-glutathionyl-benzo[a]pyrene. Benzo[a]pyrene-4,5-oxide + Glutathione <=> 4,5-Dihydro-4-hydroxy-5-S-glutathionyl-benzo[a]pyrene (R07083, EC 2.5.1.18). Catalysed by glutathione S-transferase: GSTM1, 135969681, 135970608, MGST3, 102115229, MGST2, GSTA4, MGST1, GSTO1, GSTO2, GSTT2B, 102114846, GSTM4, 102146042, GSTM5, GSTM3, GSTM2, 102130209, 123572957, 123572960, 102140658, 102143668; prostaglandin-H2 D-isomerase / glutathione transferase: HPGDS; glutathione S-transferase kappa 1: GSTK1; glutathione S-transferase P: 135971892, GSTP1.
  Benzo[a]pyrene => Benzo[a]pyrene-4,5-oxide + Benzo[a]pyrene-9,10-oxide + Benzo[a]pyrene-7,8-oxide. Benzo[a]pyrene + NADPH + Oxygen + H+ <=> Benzo[a]pyrene-7,8-oxide + NADP+ + H2O (R07080, EC 1.14.14.1, 1.14.14.-). Catalysed by cytochrome P450 family 1 subfamily A1: CYP1A1; cytochrome P450 family 1 subfamily B1: CYP1B1; cytochrome P450 family 3 subfamily A4: CYP3A4; cytochrome P450 family 2 subfamily C9: CYP2C9, CYP2C19.
  Benzo[a]pyrene => Benzo[a]pyrene-4,5-oxide + Benzo[a]pyrene-9,10-oxide + Benzo[a]pyrene-7,8-oxide. Benzo[a]pyrene + NADPH + Oxygen + H+ <=> Benzo[a]pyrene-4,5-oxide + NADP+ + H2O (R07081, EC 1.14.14.1, 1.14.14.-). Catalysed by cytochrome P450 family 1 subfamily A1: CYP1A1; cytochrome P450 family 1 subfamily B1: CYP1B1; cytochrome P450 family 3 subfamily A4: CYP3A4; cytochrome P450 family 2 subfamily C9: CYP2C9, CYP2C19.
  1,1-Dichloroethylene => 2,2-Dichloroacetaldehyde. 1,1-Dichloroethylene + NADPH + Oxygen + H+ <=> 2,2-Dichloroacetaldehyde + NADP+ + H2O (R07088, EC 1.14.14.-). Catalysed by cytochrome P450 family 2 subfamily E1: 135965219, CYP2E1.
  2,2-Dichloroacetaldehyde => S-(2,2-Dichloro-1-hydroxy)ethyl glutathione. 2,2-Dichloroacetaldehyde + Glutathione <=> S-(2,2-Dichloro-1-hydroxy)ethyl glutathione (R07091, EC 2.5.1.18). Catalysed by glutathione S-transferase: GSTM1, 135969681, 135970608, MGST3, 102115229, MGST2, GSTA4, MGST1, GSTO1, GSTO2, GSTT2B, 102114846, GSTM4, 102146042, GSTM5, GSTM3, GSTM2, 102130209, 123572957, 123572960, 102140658, 102143668; prostaglandin-H2 D-isomerase / glutathione transferase: HPGDS; glutathione S-transferase kappa 1: GSTK1; glutathione S-transferase P: 135971892, GSTP1.
  1,1-Dichloroethylene => 1,1-Dichloroethylene epoxide. 1,1-Dichloroethylene + NADPH + Oxygen + H+ <=> 1,1-Dichloroethylene epoxide + NADP+ + H2O (R07089, EC 1.14.14.-). Catalysed by cytochrome P450 family 2 subfamily E1: 135965219, CYP2E1.
  1,1-Dichloroethylene epoxide => 2-(S-Glutathionyl)acetyl chloride. 1,1-Dichloroethylene epoxide + Glutathione <=> 2-(S-Glutathionyl)acetyl chloride + Hydrochloric acid (R07092, EC 2.5.1.18). Catalysed by glutathione S-transferase: GSTM1, 135969681, 135970608, MGST3, 102115229, MGST2, GSTA4, MGST1, GSTO1, GSTO2, GSTT2B, 102114846, GSTM4, 102146042, GSTM5, GSTM3, GSTM2, 102130209, 123572957, 123572960, 102140658, 102143668; prostaglandin-H2 D-isomerase / glutathione transferase: HPGDS; glutathione S-transferase kappa 1: GSTK1; glutathione S-transferase P: 135971892, GSTP1.
  2-(S-Glutathionyl)acetyl chloride => 2-(S-Glutathionyl)acetyl glutathione. 2-(S-Glutathionyl)acetyl chloride + Glutathione <=> 2-(S-Glutathionyl)acetyl glutathione + Hydrochloric acid (R07094, EC 2.5.1.18). Catalysed by glutathione S-transferase: GSTM1, 135969681, 135970608, MGST3, 102115229, MGST2, GSTA4, MGST1, GSTO1, GSTO2, GSTT2B, 102114846, GSTM4, 102146042, GSTM5, GSTM3, GSTM2, 102130209, 123572957, 123572960, 102140658, 102143668; prostaglandin-H2 D-isomerase / glutathione transferase: HPGDS; glutathione S-transferase kappa 1: GSTK1; glutathione S-transferase P: 135971892, GSTP1.
  1,1-Dichloroethylene => Chloroacetyl chloride. 1,1-Dichloroethylene + NADPH + Oxygen + H+ <=> Chloroacetyl chloride + NADP+ + H2O (R07090, EC 1.14.14.-). Catalysed by cytochrome P450 family 2 subfamily E1: 135965219, CYP2E1.
  Chloroacetyl chloride => S-(2-Chloroacetyl)glutathione. Chloroacetyl chloride + Glutathione <=> S-(2-Chloroacetyl)glutathione + Hydrochloric acid (R07093, EC 2.5.1.18). Catalysed by glutathione S-transferase: GSTM1, 135969681, 135970608, MGST3, 102115229, MGST2, GSTA4, MGST1, GSTO1, GSTO2, GSTT2B, 102114846, GSTM4, 102146042, GSTM5, GSTM3, GSTM2, 102130209, 123572957, 123572960, 102140658, 102143668; prostaglandin-H2 D-isomerase / glutathione transferase: HPGDS; glutathione S-transferase kappa 1: GSTK1; glutathione S-transferase P: 135971892, GSTP1.
  Trichloroethene => TCE epoxide. Trichloroethene + NADPH + Oxygen + H+ <=> TCE epoxide + NADP+ + H2O (R07098, EC 1.14.14.1, 1.14.14.-). Catalysed by cytochrome P450 family 1 subfamily A1: CYP1A1; cytochrome P450 family 1 subfamily A2: CYP1A2; cytochrome P450 family 2 subfamily E1: 135965219, CYP2E1.
  Trichloroethene <=> Chloral. Trichloroethene + NADPH + Oxygen + H+ <=> Chloral + NADP+ + H2O (R07099, EC 1.14.14.1, 1.14.14.-). Catalysed by cytochrome P450 family 1 subfamily A1: CYP1A1; cytochrome P450 family 1 subfamily A2: CYP1A2; cytochrome P450 family 2 subfamily E1: 135965219, CYP2E1.
  Chloral hydrate => Trichloroacetate. Chloral hydrate + NAD+ <=> Trichloroacetate + NADH + H+ (R07104, EC 1.2.1.5). Catalysed by aldehyde dehydrogenase (NAD(P)+): ALDH3B1 (102120140), ALDH3B2 (102122172), ALDH3A1 (102140050).
  Chloral hydrate => Trichloroethanol. Chloral hydrate + NADH + H+ <=> Trichloroethanol + NAD+ + H2O (R07105, EC 1.1.1.1). Catalysed by S-(hydroxymethyl)glutathione dehydrogenase / alcohol dehydrogenase: ADH5 (102122307), 102121717; alcohol dehydrogenase 1/7: 135970966, 102122664, 102124195, ADH7 (102125243), 102123413; alcohol dehydrogenase 6: ADH6 (102120901); alcohol dehydrogenase 4: ADH4 (102121906).
  Trichloroethanol <=> Trichloroethanol glucuronide. Trichloroethanol + UDP-glucuronate <=> Trichloroethanol glucuronide + UDP (R07106, EC 2.4.1.17). Catalysed by glucuronosyltransferase: 102134578, 135966642, UGT2B23 (102125239), 135964442, UGT2B4 (102121904), UGT2A3 (102124844), 102123935, 102118731, UGT2B20 (102128580), 102126139, 102127013, UGT1A9 (107126976), UGT1A3 (107126977), UGT1A8 (107126974), UGT1A6 (110006326), 123567991.
  Trichloroethanol => Trichloroacetate. Trichloroethanol + 2 NADPH + 2 Oxygen + 2 H+ <=> Trichloroacetate + 2 NADP+ + 3 H2O (R07107, EC 1.14.14.-). Catalysed by cytochrome P450 family 2 subfamily E1: 135965219, CYP2E1.
  Trichloroethene => S-(1,2-Dichlorovinyl)glutathione. Trichloroethene + Glutathione <=> S-(1,2-Dichlorovinyl)glutathione + Hydrochloric acid (R07100, EC 2.5.1.18). Catalysed by glutathione S-transferase: GSTM1, 135969681, 135970608, MGST3, 102115229, MGST2, GSTA4, MGST1, GSTO1, GSTO2, GSTT2B, 102114846, GSTM4, 102146042, GSTM5, GSTM3, GSTM2, 102130209, 123572957, 123572960, 102140658, 102143668; prostaglandin-H2 D-isomerase / glutathione transferase: HPGDS; glutathione S-transferase kappa 1: GSTK1; glutathione S-transferase P: 135971892, GSTP1.
  1,2-Dibromoethane => 2-Bromoacetaldehyde. 1,2-Dibromoethane + NADPH + Oxygen + H+ <=> 2-Bromoacetaldehyde + NADP+ + H2O + Hydrobromic acid (R07112, EC 1.14.14.-). Catalysed by cytochrome P450 family 2 subfamily E1: 135965219, CYP2E1.
  2-Bromoacetaldehyde => S-(Formylmethyl)glutathione. 2-Bromoacetaldehyde + Glutathione <=> S-(Formylmethyl)glutathione + Hydrobromic acid (R07116, EC 2.5.1.18). Catalysed by glutathione S-transferase: GSTM1, 135969681, 135970608, MGST3, 102115229, MGST2, GSTA4, MGST1, GSTO1, GSTO2, GSTT2B, 102114846, GSTM4, 102146042, GSTM5, GSTM3, GSTM2, 102130209, 123572957, 123572960, 102140658, 102143668; prostaglandin-H2 D-isomerase / glutathione transferase: HPGDS; glutathione S-transferase kappa 1: GSTK1; glutathione S-transferase P: 135971892, GSTP1.
  1,2-Dibromoethane => Glutathione episulfonium ion. 1,2-Dibromoethane + Glutathione + H+ <=> Glutathione episulfonium ion + 2 Hydrobromic acid (R07113, EC 2.5.1.18). Catalysed by glutathione S-transferase: GSTM1, 135969681, 135970608, MGST3, 102115229, MGST2, GSTA4, MGST1, GSTO1, GSTO2, GSTT2B, 102114846, GSTM4, 102146042, GSTM5, GSTM3, GSTM2, 102130209, 123572957, 123572960, 102140658, 102143668; prostaglandin-H2 D-isomerase / glutathione transferase: HPGDS; glutathione S-transferase kappa 1: GSTK1; glutathione S-transferase P: 135971892, GSTP1.
  Aflatoxin B1 => Aflatoxin Q1. Aflatoxin B1 + Oxygen + NADPH + H+ <=> Aflatoxin Q1 + H2O + NADP+ (R09404, EC 1.14.14.1, 1.14.14.-). Catalysed by cytochrome P450 family 3 subfamily A4: CYP3A4; cytochrome P450 family 3 subfamily A5: CYP3A5 (102146134).
  Aflatoxin B1 => Aflatoxin M1. Aflatoxin B1 + Oxygen + NADPH + H+ <=> Aflatoxin M1 + H2O + NADP+ (R09405, EC 1.14.14.1). Catalysed by cytochrome P450 family 1 subfamily A2: CYP1A2.
  Aflatoxin M1 => Aflatoxin-M1-8,9-epoxide. Aflatoxin M1 + Oxygen + NADPH + H+ <=> Aflatoxin-M1-8,9-epoxide + H2O + NADP+ (R09406, EC 1.14.14.1). Catalysed by cytochrome P450 family 2 subfamily A13: CYP2A23 (102123758), CYP2A13 (102143277), CYP2A26 (102121341).
  Aflatoxin B1 => Aflatoxin B1-endo-8,9-epoxide. Aflatoxin B1 + Oxygen + NADPH + H+ <=> Aflatoxin B1-endo-8,9-epoxide + H2O + NADP+ (R09407, EC 1.14.14.1). Catalysed by cytochrome P450 family 1 subfamily A2: CYP1A2.
  Aflatoxin B1 => Aflatoxin B1-exo-8,9-epoxide. Aflatoxin B1 + Oxygen + NADPH + H+ <=> Aflatoxin B1-exo-8,9-epoxide + H2O + NADP+ (R09408, EC 1.14.14.1, 1.14.14.-). Catalysed by cytochrome P450 family 1 subfamily A2: CYP1A2; cytochrome P450 family 2 subfamily A6: CYP2A24; cytochrome P450 family 2 subfamily A13: CYP2A23, CYP2A13, CYP2A26; cytochrome P450 family 3 subfamily A4: CYP3A4; cytochrome P450 family 3 subfamily A5: CYP3A5.
  Aflatoxin B1-exo-8,9-epoxide => Aflatoxin B1exo-8,9-epoxide-GSH. Aflatoxin B1-exo-8,9-epoxide + Glutathione <=> Aflatoxin B1exo-8,9-epoxide-GSH (R09409, EC 2.5.1.18). Catalysed by glutathione S-transferase: GSTM1, 135969681, 135970608, MGST3, 102115229, MGST2, GSTA4, MGST1, GSTO1, GSTO2, GSTT2B, 102114846, GSTM4, 102146042, GSTM5, GSTM3, GSTM2, 102130209, 123572957, 123572960, 102140658, 102143668; prostaglandin-H2 D-isomerase / glutathione transferase: HPGDS; glutathione S-transferase kappa 1: GSTK1; glutathione S-transferase P: 135971892, GSTP1.
  Aflatoxin B1-exo-8,9-epoxide => Aflatoxin B1 diol. Aflatoxin B1-exo-8,9-epoxide + H2O <=> Aflatoxin B1 diol (R09410, EC 3.3.2.9). Catalysed by microsomal epoxide hydrolase: EPHX1.
  Aflatoxin B1 dialdehyde <=> 1,2,3,4-Tetrahydro-alpha,7-dihydroxy-beta-(hydroxymethyl)-9-methoxy-3,4-dioxocyclopenta[c][1]benzopyran-6-propanal (R09412). Catalysed by aflatoxin B1 aldehyde reductase: 102142158, 102144847, 102144489.
  1,2,3,4-Tetrahydro-alpha,7-dihydroxy-beta-(hydroxymethyl)-9-methoxy-3,4-dioxocyclopenta[c][1]benzopyran-6-propanal <=> 6-[2,3-Dihydroxy-1-(hydroxymethyl)propyl]-1,2-dihydro-7-hydroxy-9-methoxy-cyclopenta[c][1]benzopyran-3,4-dione (R09414). Catalysed by aflatoxin B1 aldehyde reductase: 102142158, 102144847, 102144489.
  Aflatoxin B1 dialdehyde <=> alpha-(1,2-Dihydroxyethyl)-1,2,3,4-tetrahydro-7-hydroxy-9-methoxy-3,4-dioxocyclopenta[c][1]benzopyran-6-acetaldehyde (R09413). Catalysed by aflatoxin B1 aldehyde reductase: 102142158, 102144847, 102144489.
  alpha-(1,2-Dihydroxyethyl)-1,2,3,4-tetrahydro-7-hydroxy-9-methoxy-3,4-dioxocyclopenta[c][1]benzopyran-6-acetaldehyde <=> 6-[2,3-Dihydroxy-1-(hydroxymethyl)propyl]-1,2-dihydro-7-hydroxy-9-methoxy-cyclopenta[c][1]benzopyran-3,4-dione (R09415). Catalysed by aflatoxin B1 aldehyde reductase: 102142158, 102144847, 102144489.
  7,12-Dimethylbenz[a]anthracene => 1a,11b-Dihydro-4,9-dimethylbenz[a]anthra[3,4-b]oxirene. 7,12-Dimethylbenz[a]anthracene + Oxygen + NADPH + H+ <=> 1a,11b-Dihydro-4,9-dimethylbenz[a]anthra[3,4-b]oxirene + H2O + NADP+ (R09416, EC 1.14.14.1). Catalysed by cytochrome P450 family 1 subfamily B1: CYP1B1.
  1a,11b-Dihydro-4,9-dimethylbenz[a]anthra[3,4-b]oxirene => trans-3,4-Dihydro-3,4-dihydroxy-7,12-dimethylbenz[a]anthracene. 1a,11b-Dihydro-4,9-dimethylbenz[a]anthra[3,4-b]oxirene + H2O <=> trans-3,4-Dihydro-3,4-dihydroxy-7,12-dimethylbenz[a]anthracene (R09417, EC 3.3.2.9). Catalysed by microsomal epoxide hydrolase: EPHX1.
  trans-3,4-Dihydro-3,4-dihydroxy-7,12-dimethylbenz[a]anthracene => (1aalpha,2beta,3alpha,11calpha)-1a,2,3,11c-Tetrahydro-6,11-dimethylbenzo[6,7]phenanthro[3,4-b]oxirene-2,3-diol. trans-3,4-Dihydro-3,4-dihydroxy-7,12-dimethylbenz[a]anthracene + Oxygen + NADPH + H+ <=> (1aalpha,2beta,3alpha,11calpha)-1a,2,3,11c-Tetrahydro-6,11-dimethylbenzo[6,7]phenanthro[3,4-b]oxirene-2,3-diol + H2O + NADP+ (R09418, EC 1.14.14.1). Catalysed by cytochrome P450 family 1 subfamily A1: CYP1A1; cytochrome P450 family 1 subfamily B1: CYP1B1.
  4-(N-Nitrosomethylamino)-1-(3-pyridyl)-1-butanone => 4-(Methylnitrosamino)-1-(3-pyridyl)-1-butanol. 4-(N-Nitrosomethylamino)-1-(3-pyridyl)-1-butanone + NADPH + H+ <=> 4-(Methylnitrosamino)-1-(3-pyridyl)-1-butanol + NADP+ (R09420, EC 1.1.1.146, 1.1.1.184, 1.3.1.20). Catalysed by carbonyl reductase 1: CBR1 (102141127); carbonyl reductase 3: CBR3 (102140082); 20alpha/3alpha-hydroxysteroid dehydrogenase / dihydrodiol dehydrogenase: AKR1C1, 102141103; corticosteroid 11-beta-dehydrogenase isozyme 1: HSD11B1 (101867467), HSD11B1L (102133758).
  4-(Methylnitrosamino)-1-(3-pyridyl)-1-butanol => 1-(Methylnitrosoamino)-4-(3-pyridinyl)-1,4-butanediol. 4-(Methylnitrosamino)-1-(3-pyridyl)-1-butanol + Oxygen + NADPH + H+ <=> 1-(Methylnitrosoamino)-4-(3-pyridinyl)-1,4-butanediol + H2O + NADP+ (R09424, EC 1.14.14.1, 1.14.14.-). Catalysed by cytochrome P450 family 2 subfamily A6: CYP2A24; cytochrome P450 family 2 subfamily A13: CYP2A23, CYP2A13, CYP2A26.
  4-(Methylnitrosamino)-1-(3-pyridyl)-1-butanol => alpha-[3-[(Hydroxymethyl)nitrosoamino]propyl]-3-pyridinemethanol. 4-(Methylnitrosamino)-1-(3-pyridyl)-1-butanol + Oxygen + NADPH + H+ <=> alpha-[3-[(Hydroxymethyl)nitrosoamino]propyl]-3-pyridinemethanol + H2O + NADP+ (R09425, EC 1.14.14.1, 1.14.14.-). Catalysed by cytochrome P450 family 2 subfamily A6: CYP2A24; cytochrome P450 family 2 subfamily A13: CYP2A23, CYP2A13, CYP2A26.
  Links 4-(Methylnitrosamino)-1-(3-pyridyl)-1-butanol and 4-(Methylnitrosamino)-1-(3-pyridyl)-1-butanol glucuronide. 4-(Methylnitrosamino)-1-(3-pyridyl)-1-butanol + UDP-glucuronate <=> 4-(Methylnitrosamino)-1-(3-pyridyl)-1-butanol glucuronide + UDP (R09426, EC 2.4.1.17). Catalysed by glucuronosyltransferase: 102134578, 135966642, UGT2B23, 135964442, UGT2B4, UGT2A3, 102123935, 102118731, UGT2B20, 102126139, 102127013, UGT1A9, UGT1A3, UGT1A8, UGT1A6, 123567991.
  Links 4-(Methylnitrosamino)-1-(3-pyridyl)-1-butanol and NNAL-N-glucuronide. 4-(Methylnitrosamino)-1-(3-pyridyl)-1-butanol + UDP-glucuronate <=> NNAL-N-glucuronide + UDP (R09427, EC 2.4.1.17). Catalysed by glucuronosyltransferase: 102134578, 135966642, UGT2B23, 135964442, UGT2B4, UGT2A3, 102123935, 102118731, UGT2B20, 102126139, 102127013, UGT1A9, UGT1A3, UGT1A8, UGT1A6, 123567991.
  4-(N-Nitrosomethylamino)-1-(3-pyridyl)-1-butanone => 4-[(Hydroxymethyl)nitrosoamino]-1-(3-pyridinyl)-1-butanone. 4-(N-Nitrosomethylamino)-1-(3-pyridyl)-1-butanone + Oxygen + NADPH + H+ <=> 4-[(Hydroxymethyl)nitrosoamino]-1-(3-pyridinyl)-1-butanone + H2O + NADP+ (R09421, EC 1.14.14.1, 1.14.14.-). Catalysed by cytochrome P450 family 2 subfamily E1: 135965219, CYP2E1; cytochrome P450 family 2 subfamily A6: CYP2A24; cytochrome P450 family 2 subfamily A13: CYP2A23, CYP2A13, CYP2A26; cytochrome P450 family 2 subfamily D6: CYP2D8 (102140079), CYP2D6 (102143092).
  4-(N-Nitrosomethylamino)-1-(3-pyridyl)-1-butanone => 4-Hydroxy-4-(methylnitrosoamino)-1-(3-pyridinyl)-1-butanone. 4-(N-Nitrosomethylamino)-1-(3-pyridyl)-1-butanone + Oxygen + NADPH + H+ <=> 4-Hydroxy-4-(methylnitrosoamino)-1-(3-pyridinyl)-1-butanone + H2O + NADP+ (R09423, EC 1.14.14.1, 1.14.14.-). Catalysed by cytochrome P450 family 1 subfamily A1: CYP1A1; cytochrome P450 family 2 subfamily A6: CYP2A24; cytochrome P450 family 2 subfamily A13: CYP2A23, CYP2A13, CYP2A26; cytochrome P450 family 3 subfamily A4: CYP3A4.
  7,12-Dimethylbenz[a]anthracene => 7-Hydroxymethyl-12-methylbenz[a]anthracene. 7,12-Dimethylbenz[a]anthracene + Oxygen + NADPH + H+ <=> 7-Hydroxymethyl-12-methylbenz[a]anthracene + H2O + NADP+ (R09441, EC 1.14.14.-). Catalysed by cytochrome P450 family 2 subfamily B6: CYP2B6.
  7-Hydroxymethyl-12-methylbenz[a]anthracene => 7-Hydroxymethyl-12-methylbenz[a]anthracene sulfate. 7-Hydroxymethyl-12-methylbenz[a]anthracene + 3'-Phosphoadenylyl sulfate <=> 7-Hydroxymethyl-12-methylbenz[a]anthracene sulfate + Adenosine 3',5'-bisphosphate (R09444, EC 2.8.2.14). Catalysed by bile-salt sulfotransferase: SULT2A1 (102130325).
  7,12-Dimethylbenz[a]anthracene => 7,12-Dimethylbenz[a]anthracene 5,6-oxide. 7,12-Dimethylbenz[a]anthracene + Oxygen + NADPH + H+ <=> 7,12-Dimethylbenz[a]anthracene 5,6-oxide + H2O + NADP+ (R09442, EC 1.14.14.1). Catalysed by cytochrome P450 family 1 subfamily A1: CYP1A1; cytochrome P450 family 1 subfamily B1: CYP1B1.
  7,12-Dimethylbenz[a]anthracene 5,6-oxide => trans-5,6-Dihydro-5,6-dihydroxy-7,12-dimethylbenz[a]anthracene. 7,12-Dimethylbenz[a]anthracene 5,6-oxide + H2O <=> trans-5,6-Dihydro-5,6-dihydroxy-7,12-dimethylbenz[a]anthracene (R09443, EC 3.3.2.9). Catalysed by microsomal epoxide hydrolase: EPHX1.

## Compounds on the reference map, across all species
Nicotine; Naphthalene; 1,4-Naphthoquinone; Naphthalene-1,2-diol; 1,2-Dihydronaphthalene-1,2-diol; Chloroacetic acid; Trichloroethene; Aflatoxin B1; Chloral hydrate; Trichloroethanol; Benzo[a]pyrene; Bromobenzene; 1,2-Dibromoethane; TCE epoxide; Dichloroacetate; Trichloroacetate; Aflatoxin B1exo-8,9-epoxide-GSH; 2-Naphthol; 1-Naphthol; 1,1-Dichloroethylene; 1-Nitronaphthalene; 4-Bromophenol; 9-Hydroxybenzo[a]pyrene; 1,2-Naphthoquinone; 1,2-Dihydroxy-3,4-epoxy-1,2,3,4-tetrahydronaphthalene; 1,4-Dihydroxynaphthalene; (1R,2S)-Naphthalene 1,2-oxide; (1S,2R)-Naphthalene 1,2-oxide; 1-Nitrosonaphthalene; N-Hydroxy-1-aminonaphthalene; 1-Naphthylamine; (1R)-Hydroxy-(2R)-glutathionyl-1,2-dihydronaphthalene; (1S)-Hydroxy-(2S)-glutathionyl-1,2-dihydronaphthalene; (1R)-Glutathionyl-(2R)-hydroxy-1,2-dihydronaphthalene; (1R)-Hydroxy-(2R)-N-acetyl-L-cysteinyl-1,2-dihydronaphthalene; (1R)-N-Acetyl-L-cysteinyl-(2R)-hydroxy-1,2-dihydronaphthalene; (1S)-Hydroxy-(2S)-N-acetyl-L-cysteinyl-1,2-dihydronaphthalene; (1R,2R)-3-[(1,2-Dihydro-2-hydroxy-1-naphthalenyl)thio]-2-oxopropanoic acid; 1-Nitronaphthalene-5,6-oxide; 1-Nitro-5,6-dihydroxy-dihydronaphthalene; 1-Nitronaphthalene-7,8-oxide; 1-Nitro-7-hydroxy-8-glutathionyl-7,8-dihydronaphthalene; 1-Nitro-7-glutathionyl-8-hydroxy-7,8-dihydronaphthalene; 1-Nitro-5-hydroxy-6-glutathionyl-5,6-dihydronaphthalene; 1-Nitro-5-glutathionyl-6-hydroxy-5,6-dihydronaphthalene; Bromobenzene-3,4-oxide; Bromobenzene-2,3-oxide; 2-Bromophenol; Bromobenzene-2,3-dihydrodiol; 4-Bromocatechol; Bromobenzene-3,4-dihydrodiol; 4-Bromophenol-2,3-epoxide; 4-Bromo-3,5-cyclohexadiene-1,2-dione; 3,4-Dihydro-3-hydroxy-4-S-glutathionyl bromobenzene; 2,3-Dihydro-2-S-glutathionyl-3-hydroxy bromobenzene; Benzo[a]pyrene-9,10-oxide; Benzo[a]pyrene-7,8-oxide; Benzo[a]pyrene-4,5-oxide; Benzo[a]pyrene-7,8-dihydrodiol; Benzo[a]pyrene-7,8-dihydrodiol-9,10-oxide; 9-Hydroxybenzo[a]pyrene-4,5-oxide; 4,5-Dihydro-4-hydroxy-5-S-glutathionyl-benzo[a]pyrene; 7,8-Dihydro-7-hydroxy-8-S-glutathionyl-benzo[a]pyrene; 1,1-Dichloroethylene epoxide; 2,2-Dichloroacetaldehyde; Chloroacetyl chloride; 2,2-Dichloro-1,1-ethanediol; S-(2,2-Dichloro-1-hydroxy)ethyl glutathione; 2-S-Glutathionyl acetate; 2-(S-Glutathionyl)acetyl glutathione; S-(2-Chloroacetyl)glutathione; 2-(S-Glutathionyl)acetyl chloride; Chloral; Dichloroacetyl chloride; S-(1,2-Dichlorovinyl)glutathione; Trichloroethanol glucuronide; 2-Bromoacetaldehyde; S-(Formylmethyl)glutathione; Thiodiacetic acid; Thiodiacetic acid sulfoxide; Glutathione episulfonium ion; S-(2-Hydroxyethyl)glutathione; S-(2-Hydroxyethyl)-N-acetyl-L-cysteine; S-[2-(N7-Guanyl)ethyl]-N-acetyl-L-cysteine; 4-(N-Nitrosomethylamino)-1-(3-pyridyl)-1-butanone; Aflatoxin M1; 7,12-Dimethylbenz[a]anthracene; 1a,11b-Dihydro-4,9-dimethylbenz[a]anthra[3,4-b]oxirene; trans-3,4-Dihydro-3,4-dihydroxy-7,12-dimethylbenz[a]anthracene; (1aalpha,2beta,3alpha,11calpha)-1a,2,3,11c-Tetrahydro-6,11-dimethylbenzo[6,7]phenanthro[3,4-b]oxirene-2,3-diol; 7-Hydroxymethyl-12-methylbenz[a]anthracene; 7-Hydroxymethyl-12-methylbenz[a]anthracene sulfate; 4-[(Hydroxymethyl)nitrosoamino]-1-(3-pyridinyl)-1-butanone; 4-(Nitrosoamino)-1-(3-pyridinyl)-1-butanone; 4-Hydroxy-1-(3-pyridinyl)-1-butanone; 4-Hydroxy-4-(methylnitrosoamino)-1-(3-pyridinyl)-1-butanone; 4-Oxo-1-(3-pyridyl)-1-butanone; N-Nitrosomethanamine; 3-Succinoylpyridine; 4-(Methylnitrosamino)-1-(3-pyridyl)-1-butanol; 1-(Methylnitrosoamino)-4-(3-pyridinyl)-1,4-butanediol; 5-(3-Pyridyl)-2-hydroxytetrahydrofuran; gamma-Hydroxy-3-pyridinebutanoate; alpha-[3-[(Hydroxymethyl)nitrosoamino]propyl]-3-pyridinemethanol; alpha-[3-(Nitrosoamino)propyl]-3-pyridinemethanol; 1-(3-Pyridinyl)-1,4-butanediol; Aflatoxin Q1; Aflatoxin B1-exo-8,9-epoxide; Aflatoxin B1 diol; Aflatoxin B1 dialdehyde; 6-[2,3-Dihydroxy-1-(hydroxymethyl)propyl]-1,2-dihydro-7-hydroxy-9-methoxy-cyclopenta[c][1]benzopyran-3,4-dione; 1,2,3,4-Tetrahydro-alpha,7-dihydroxy-beta-(hydroxymethyl)-9-methoxy-3,4-dioxocyclopenta[c][1]benzopyran-6-propanal; alpha-(1,2-Dihydroxyethyl)-1,2,3,4-tetrahydro-7-hydroxy-9-methoxy-3,4-dioxocyclopenta[c][1]benzopyran-6-acetaldehyde; Aflatoxin-M1-8,9-epoxide; Aflatoxin B1-endo-8,9-epoxide; 4-(Methylnitrosamino)-1-(1-oxido-3-pyridinyl)-1-butanone; 4-(Methylnitrosamino)-1-(3-pyridyl-N-oxide)-1-butanol; 7,12-Dimethylbenz[a]anthracene 5,6-oxide; 4-(Methylnitrosamino)-1-(3-pyridyl)-1-butanol glucuronide; NNAL-N-glucuronide; trans-5,6-Dihydro-5,6-dihydroxy-7,12-dimethylbenz[a]anthracene

## References
  Buckpitt A et al. Naphthalene-induced respiratory tract toxicity: metabolic mechanisms of toxicity. Drug Metab Rev 34:791-820 (2002) doi:10.1081/DMR-120015694
  Bolton JL et al. Role of quinones in toxicology. Chem Res Toxicol 13:135-60 (2000) doi:10.1021/tx9902082
  Halladay JS et al. Metabolism and disposition of [(14)C]1-nitronaphthalene in male Sprague-Dawley rats. Drug Metab Dispos 27:1456-65 (1999)
  Watt KC et al. Glutathione conjugation of electrophilic metabolites of 1-nitronaphthalene in rat tracheobronchial airways and liver: identification by mass spectrometry and proton nuclear magnetic resonance spectroscopy. Chem Res Toxicol 12:831-9 (1999) doi:10.1021/tx990023v
  Simmonds AC et al. Bioactivation of 1,1-dichloroethylene to its epoxide by CYP2E1 and CYP2F enzymes. Drug Metab Dispos 32:1032-9 (2004)
  Forkert PG et al. Pulmonary bioactivation of trichloroethylene to chloral hydrate: relative contributions of CYP2E1, CYP2F, and CYP2B1. Drug Metab Dispos 33:1429-37 (2005) doi:10.1124/dmd.105.005074
  Wormhoudt LW et al. Urinary thiodiacetic acid. A selective biomarker for the cytochrome P450-catalyzed oxidation of 1,2-dibromoethane in the rat. Drug Metab Dispos 25:508-15 (1997) PMID:9107551
  Brodie BB et al. Possible mechanism of liver necrosis caused by aromatic organic compounds. Proc Natl Acad Sci U S A 68:160-4 (1971) PMID:4395686
  Lodovici M et al. Benzo(a)pyrene diolepoxide (BPDE)-DNA adduct levels in leukocytes of smokers in relation to polymorphism of CYP1A1, GSTM1, GSTP1, GSTT1, and mEH. Cancer Epidemiol Biomarkers Prev 13:1342-8 (2004)
  Omura T et al. [Molecular Biology of P450] (In Japanese) Kodansya (2003)
